A KEGG organism pathway
Organism: Streptomyces hawaiiensis (Prokaryotes > Bacteria > Actinomycetota > Streptomyces)
Projected from a reference pathway through KEGG orthologs, so not all of it need apply to this organism.
Only part of this genome's gene assignments is listed here.

Genes:
- rpoB (CEB94_24610): DNA-directed RNA polymerase subunit beta [K03043; EC 2.7.7.6]
- rpoC (CEB94_24615): DNA-directed RNA polymerase subunit beta' [K03046; EC 2.7.7.6]

This pathway is RNA polymerase - Streptomyces hawaiiensis.
KEGG pathway shaw03020
Class: Genetic Information Processing > Transcription
